Ethanolamine degradation in Bilophila wadsworthia 3_1_6

Class: Amine and polyamine degradation. Proteins placed by automatic annotation (unreviewed entries).

Member: ethanolamine ammonia-lyase (EC 4.3.1.7). Genes: eutC (HMPREF0179_01874, E5Y6R1), eutB (HMPREF0179_01875, E5Y6R2), eutB (HMPREF0179_03161, E5YAE0), eutC (HMPREF0179_03162, E5YAE1)
  ethanolamine = acetaldehyde + NH4(+) [RHEA:15313]
